L-methionine biosynthesis via de novo pathway in Phoenicopterus ruber ruber

Class: Amino-acid biosynthesis. Proteins placed by automatic annotation (unreviewed entries).

Other members. Genes: N337_11606 (A0A091UVN4)
